Malonyl-CoA biosynthesis in Deinococcus cavernae

Class: Lipid metabolism. Proteins placed by automatic annotation (unreviewed entries).

Sub-pathway: malonyl-CoA from acetyl-CoA
Step 1 of 1: biotin carboxylase (EC 6.3.4.14). Genes: accC (D3875_14430, A0A418V933)
  N(6)-biotinyl-L-lysyl-[protein] + hydrogencarbonate + ATP = N(6)-carboxybiotinyl-L-lysyl-[protein] + ADP + phosphate + H(+) [RHEA:13501]
Step 1 of 1: acetyl-CoA carboxytransferase (EC 2.1.3.15). Genes: accD (D3875_13280, A0A418V8H6), accA (D3875_13275, A0A418V8I7)
  N(6)-carboxybiotinyl-L-lysyl-[protein] + acetyl-CoA = N(6)-biotinyl-L-lysyl-[protein] + malonyl-CoA [RHEA:54728]
